Vitamin B6 metabolism in Campylobacter coli 14983A
Subsystem of AGORA2 Campylobacter coli 14983A, a genome-scale metabolic model of Campylobacter coli 14983A, version 2.01. It holds 6 reactions and 5 genes.

1. Erythrose 4-phosphate dehydrogenase, EC 1.2.1.72
   D-Erythrose 4-phosphate + H2O + NAD+ <-> 4-Phospho-D-erythronate + 2 H+ + NADH  (cytosol)
   Genes: CC14983A_RS01830

2. pyridoxine 5-phosphate synthase, EC 2.6.99.2
   3-Amino-2-oxopropyl phosphate + 1-deoxy-D-xylulose 5-phosphate -> 2 H2O + H+ + Pyridoxine 5-phosphate + phosphate  (cytosol)
   Genes: CC14983A_RS02705

3. Pyridoxine biosynthesis glutamine amidotransferase, EC 2.4.2.-
   Glyceraldehyde 3-phosphate + L-glutamine + D-ribulose 5-phosphate(2-) -> L-glutamate + 3 H2O + H+ + phosphate + Pyridoxal 5-phosphate  (cytosol)

4. O-Phospho-4-hydroxy-L-threonine:2-oxoglutarate aminotransferase, EC 2.6.1.52
   L-glutamate + 2-Oxo-3-hydroxy-4-phosphobutanoate <-> 2-Oxoglutarate + O-Phospho-4-hydroxy-L-threonine  (cytosol)
   Genes: CC14983A_RS07925

5. 4-Hydroxy-L-threonine synthase, EC 4.2.3.1
   H2O + O-Phospho-4-hydroxy-L-threonine -> 4-Hydroxy-L-threonine + phosphate  (cytosol)
   Genes: CC14983A_RS05435

6. NAD-dependent threonine 4-phosphate dehydrogenase, EC 1.1.1.262
   NAD+ + O-Phospho-4-hydroxy-L-threonine <-> 2-Amino-3-oxo-4-phosphonooxybutyrate + H+ + NADH  (cytosol)
   Genes: CC14983A_RS02700

Genes: CC14983A_RS05435, CC14983A_RS01830, CC14983A_RS07925, CC14983A_RS02705, CC14983A_RS02700